IMP biosynthesis via de novo pathway in Methanobrevibacter filiformis

Class: Purine metabolism. Proteins placed by automatic annotation (unreviewed entries).

Sub-pathway: 5-amino-1-(5-phospho-D-ribosyl)imidazole from N(2)-formyl-N(1)-(5-phospho-D-ribosyl)glycinamide
Step 1 of 2: phosphoribosylformylglycinamidine synthase (EC 6.3.5.3). Genes: purL_1 (MBFIL_12710, A0A166AG61), purS (MBFIL_06710, A0A166DA85)
  N(2)-formyl-N(1)-(5-phospho-beta-D-ribosyl)glycinamide + L-glutamine + ATP + H2O = 2-formamido-N(1)-(5-O-phospho-beta-D-ribosyl)acetamidine + L-glutamate + ADP + phosphate + H(+) [RHEA:17129]
Step 1 of 2: phosphoribosylformylglycinamidine synthase (EC 6.3.5.3); glutaminase (EC 3.5.1.2). Genes: purQ (MBFIL_06720, A0A166DA94)
  N(2)-formyl-N(1)-(5-phospho-beta-D-ribosyl)glycinamide + L-glutamine + ATP + H2O = 2-formamido-N(1)-(5-O-phospho-beta-D-ribosyl)acetamidine + L-glutamate + ADP + phosphate + H(+) [RHEA:17129]
  L-glutamine + H2O = L-glutamate + NH4(+) [RHEA:15889]
Step 2 of 2: phosphoribosylformylglycinamidine cyclo-ligase (EC 6.3.3.1). Genes: purM (MBFIL_02720, A0A166CW83)
  2-formamido-N(1)-(5-O-phospho-beta-D-ribosyl)acetamidine + ATP = 5-amino-1-(5-phospho-beta-D-ribosyl)imidazole + ADP + phosphate + H(+) [RHEA:23032]

Sub-pathway: 5-amino-1-(5-phospho-D-ribosyl)imidazole-4-carboxamide from 5-amino-1-(5-phospho-D-ribosyl)imidazole-4-carboxylate
Step 1 of 2: phosphoribosylaminoimidazolesuccinocarboxamide synthase (EC 6.3.2.6). Genes: purC (MBFIL_06700, A0A166DA77)
  5-amino-1-(5-phospho-D-ribosyl)imidazole-4-carboxylate + L-aspartate + ATP = (2S)-2-[5-amino-1-(5-phospho-beta-D-ribosyl)imidazole-4-carboxamido]succinate + ADP + phosphate + 2 H(+) [RHEA:22628]
Step 2 of 2: adenylosuccinate lyase (EC 4.3.2.2). Genes: purB (MBFIL_15090, A0A165ZTN2)
  N(6)-(1,2-dicarboxyethyl)-AMP = fumarate + AMP [RHEA:16853]
  (2S)-2-[5-amino-1-(5-phospho-beta-D-ribosyl)imidazole-4-carboxamido]succinate = 5-amino-1-(5-phospho-beta-D-ribosyl)imidazole-4-carboxamide + fumarate [RHEA:23920]

Sub-pathway: 5-formamido-1-(5-phospho-D-ribosyl)imidazole-4-carboxamide from 5-amino-1-(5-phospho-D-ribosyl)imidazole-4-carboxamide (formate route)
Step 1 of 1: formate--phosphoribosylaminoimidazolecarboxamide ligase (EC 6.3.4.23). Genes: purP (MBFIL_15660, A0A165ZPM0)
  5-amino-1-(5-phospho-beta-D-ribosyl)imidazole-4-carboxamide + formate + ATP = 5-formamido-1-(5-phospho-D-ribosyl)imidazole-4-carboxamide + ADP + phosphate [RHEA:24836]

Sub-pathway: IMP from 5-formamido-1-(5-phospho-D-ribosyl)imidazole-4-carboxamide
Step 1 of 1: IMP cyclohydrolase (EC 3.5.4.10). Genes: purO (MBFIL_04000, A0A166EUY1)
  IMP + H2O = 5-formamido-1-(5-phospho-D-ribosyl)imidazole-4-carboxamide [RHEA:18445]

Sub-pathway: N(1)-(5-phospho-D-ribosyl)glycinamide from 5-phospho-alpha-D-ribose 1-diphosphate
Step 1 of 2: amidophosphoribosyltransferase (EC 2.4.2.14). Genes: purF_2 (MBFIL_14530, A0A162FKN7)
  5-phospho-beta-D-ribosylamine + L-glutamate + diphosphate = 5-phospho-alpha-D-ribose 1-diphosphate + L-glutamine + H2O [RHEA:14905]
Step 2 of 2: phosphoribosylamine--glycine ligase (EC 6.3.4.13). Genes: purD (MBFIL_05230, A0A166E6C5)
  5-phospho-beta-D-ribosylamine + glycine + ATP = N(1)-(5-phospho-beta-D-ribosyl)glycinamide + ADP + phosphate + H(+) [RHEA:17453]
